Organism: Pisolithus tinctorius Marx 270. Proteins placed by automatic annotation (unreviewed entries).

Sub-pathway: S-adenosyl-L-methionine from L-methionine
Step 1 of 1: methionine adenosyltransferase (EC 2.5.1.6). Genes: M404DRAFT_993009 (A0A0C3PWY9)
  L-methionine + ATP + H2O = S-adenosyl-L-methionine + phosphate + diphosphate [RHEA:21080]

Not placed at a step:
Other members. Genes: M404DRAFT_12004 (A0A0C3PY61)

Pathway: S-adenosyl-L-methionine biosynthesis (amino-acid biosynthesis) in Pisolithus tinctorius Marx 270.
